A KEGG organism pathway
Organism: Theropithecus gelada (gelada) (Eukaryotes > Animals > Mammals > Primates)
Projected from a reference pathway through KEGG orthologs, so not all of it need apply to this organism.

## Interactions and regulation (reference wiring, genes placed by orthology)
  APAF1 activates CASP9.
  CASP9 activates CASP3/112622580 [CASP3].
  CASP1 group (CASP1, 112605780 [CASP1], 112605953 [CASP1], 112605954 [CASP1]) activates BID.
  BCL2L1 has lost its interaction with CYCS group (CYCS, 112605628 [CYC], 112608628 [CYC], 112611588 [CYC], 112614550 [CYC], 112618713 [CYC], 112620387 [CYC], 112622774 [CYC], 112623008 [CYC], 112625466 [CYC], 112626808 [CYC], 112634215 [CYC]).
  CYCS group activates CASP9.
  BAX indirectly activates CYCS group.
  BAD indirectly activates CYCS group.
  BCL2 binds SOD1/112630615 [SOD1].
  SOD1/112630615 [SOD1] activates Superoxide/Hydrogen peroxide/Peroxynitrite.
  SOD1/112630615 [SOD1] inhibits BCL2, TOMM40/TOMM40L and VDAC1.
  SOD1/112630615 [SOD1] indirectly inhibits SDHA group (SDHA, SDHB, SDHC, SDHD, 112611550 [SDHC], 112620834 [SDHC]) and COX3 group (COX3, COX1, COX2, COX4I1, COX4I2, COX5A, COX5B, COX6A2, COX6A1, COX6B1, COX6B2, COX6C, COX7A1, COX7A2, COX7A2L, COX7B, COX7B2, COX7C, COX8A, COX8C, 112606424 [COX4], 112635964 [COX4], 112628394 [COX5A], 112628289 [COX6A], 112624362 [COX6C], 112614586 [COX7B], 112608233 [COX7C], 112615791 [COX7C], 112623895 [COX7C], 112626740 [COX7C], 112627665 [COX7C], 112630428 [COX7C], 112635225 [COX7C]).
  Superoxide/Hydrogen peroxide/Peroxynitrite inhibits SLC1A2.
  BCL2 has lost its interaction with CYCS group.
  ALS2 binds RAC1.
  ALS2 has lost its interaction with RAB5A.
  NOS2 activates Nitric oxide.
  PINK1 activates PRKN.
  The complex of TBK1 + TANK activates SMCR8 by phosphorylation.
  The complex of TBK1 + TANK has lost its interaction with OPTN and SQSTM1.
  SQSTM1 has lost its interaction with MAP1LC3C/MAP1LC3B/MAP1LC3A.
  OPTN has lost its interaction with MAP1LC3C/MAP1LC3B/MAP1LC3A.
  MTOR inhibits the complex of ULK1/ULK2 + ATG13 + RB1CC1 + ATG101 by phosphorylation.
  The complex of C9orf72 + WDR41 + SMCR8 activates RAB8A/RAB39B.
  RAB1A has lost its interaction with C9orf72.
  C9orf72 has lost its interaction with the complex of ULK1/ULK2 + ATG13 + RB1CC1 + ATG101.
  AMBRA1 activates the complex of BECN2/BECN1 + PIK3R4 + NRBF2 + PIK3C3 + ATG14 by phosphorylation.
  The complex of BECN2/BECN1 + PIK3R4 + NRBF2 + PIK3C3 + ATG14 activates 1-Phosphatidyl-1D-myo-inositol 3-phosphate.
  1-Phosphatidyl-1D-myo-inositol 3-phosphate activates WIPI1/WIPI2.
  ATG2A/ATG2B binds WIPI1/WIPI2.
  SOD1/112630615 [SOD1] inhibits the complex of PSMA6 group (PSMA6, PSMA2, PSMA4, PSMA8, PSMA7, PSMA5, PSMA1, PSMA3, PSMB6, PSMB7, PSMB3, PSMB2, PSMB5, PSMB1, PSMB4, 112616117 [PSMA3], 112627466 [PSMB3]) + PSMC2 group (PSMC2, PSMC1, PSMC4, PSMC6, PSMC3, PSMC5, PSMD2, PSMD1, PSMD3, PSMD9, PSMD12, PSMD11, PSMD6, PSMD7, PSMD13, PSMD4, PSMD14, PSMD8, ADRM1, SEM1, 112611053 [PSMD4], 112617681 [PSMD8]) by phosphorylation.
  SOD1/112630615 [SOD1] has lost its interaction with PPP3CA group (PPP3CA, PPP3CC, PPP3CB, PPP3R1, PPP3R2).
  SOD1/112630615 [SOD1] inhibits DERL1.
  The complex of ULK1/ULK2 + ATG13 + ATG101 activates the complex of BECN2/BECN1 + PIK3R4 + NRBF2 + PIK3C3 + ATG14 by phosphorylation.
  NCBP1 binds RNA.
  NXF1 group (NXF1, NXF3, 112615458 [NXF], 112616002 [NXF]) binds RNA.
  ALYREF binds RNA.
  NXT2/NXT1 binds RNA.
  SRSF3/SRSF7 binds RNA.
  FUS has lost its interaction with RNA.
  ATXN2L/ATXN2 has lost its interaction with RNA.
  HNRNPA1L2 group (HNRNPA1L2, HNRNPA1, HNRNPA3, HNRNPA2B1, 112605575 [HNRNPA1_3], 112606582 [HNRNPA1_3], 112607668 [HNRNPA1_3], 112610809 [HNRNPA1_3], 112616054 [HNRNPA1_3], 112618306 [HNRNPA1_3], 112619187 [HNRNPA1_3], 112623143 [HNRNPA1_3], 112623367 [HNRNPA1_3], 112625264 [HNRNPA1_3], 112629418 [HNRNPA1_3], 112634477 [HNRNPA1_3]) has lost its interaction with RNA.
  L-Glutamate activates GRIA1 group (GRIA1, GRIA2, GRIN1, GRIN2A, GRIN2B, GRIN2C, GRIN2D).
  SOD1/112630615 [SOD1] inhibits HSPA5 by phosphorylation.
  HSPA5 inhibits ATF6, ERN1 and EIF2AK3 by phosphorylation.
  ERN1 activates XBP1 and TRAF2.
  TRAF2 activates MAP3K5 and 112605952 [CASP12].
  ATF6 induces expression of DDIT3.
  EIF2AK3 activates EIF2S1.
  EIF2S1 activates ATF4.
  ATF4 induces expression of DDIT3.
  VAPB inhibits ATF6 by phosphorylation.
  TNF activates TNFRSF1A/TNFRSF1B.
  TNFRSF1A/TNFRSF1B activates DAXX.
  DAXX activates MAP3K5.
  MAP3K5 activates MAP2K3 and MAP2K6 by phosphorylation.
  MAP2K6 activates MAPK14 group (MAPK14, MAPK13, MAPK11, MAPK12) by phosphorylation.
  MAPK14 group phosphorylates NEFL, NEFM and NEFH.
  NEFH inhibits KIF5B group (KIF5B, KIF5A, KIF5C, KLC2, KLC3, KLC4, KLC1).
  NEFM inhibits KIF5B group.
  NEFL inhibits KIF5B group.
  MAP2K3 activates MAPK14 group by phosphorylation.
  NOS1 activates Nitric oxide.
  NRG1 group (NRG1, NRG2, NRG3, NRG4) has lost its interaction with ERBB4.
  Copper activates SOD1/112630615 [SOD1].
  SOD1/112630615 [SOD1] activates Hydrogen peroxide.
  GPX1 group (GPX1, GPX5, GPX6, GPX8, GPX3, GPX2, GPX7) activates H2O.
  CAT activates H2O.
  SOD1/112630615 [SOD1] activates Hydroxyl radical.
  Hydroxyl radical inhibits NEFL, NEFM and NEFH.
  SOD1/112630615 [SOD1] inhibits NEFL.
  PRPH binds NEFL, NEFM and NEFH.
  SOD1/112630615 [SOD1] inhibits the complex of HAP1 + DCTN1 group (DCTN1, DCTN2, DCTN3, DCTN4, DCTN5, DCTN6, ACTR1B, ACTR1A, ACTR10) + DNAH6 group (DNAH6, DNAH9, DNAH17, DNAH2, DNAH3, DNAH1, DNAH12, DNAH11, DNAH8, DNAH5, DNAH14, DNAH10, DNAH7, DNALI1, DNAI1, DNAL1, DNAL4).

## Genes
  SDHA (112626574): LOW QUALITY PROTEIN: succinate dehydrogenase [ubiquinone] flavoprotein subunit, mitochondrial [K00234; EC 1.3.5.1]
  SDHB (112606353): succinate dehydrogenase [ubiquinone] iron-sulfur subunit, mitochondrial [K00235; EC 1.3.5.1]
  112611550: succinate dehydrogenase (ubiquinone) cytochrome b560 subunit [K00236]
  SDHC (112612934): succinate dehydrogenase cytochrome b560 subunit, mitochondrial isoform X1 [K00236]
  112620834: succinate dehydrogenase (ubiquinone) cytochrome b560 subunit [K00236]
  SDHD (112605581): succinate dehydrogenase [ubiquinone] cytochrome b small subunit, mitochondrial isoform X1 [K00237]
  UQCRFS1 (112612521): cytochrome b-c1 complex subunit Rieske, mitochondrial [K00411; EC 7.1.1.8]
  CYTB (14216793): cytochrome b [K00412]
  CYC1 (112630716): ubiquinol-cytochrome c reductase cytochrome c1 subunit [K00413]
  UQCRC1 (112617422): ubiquinol-cytochrome c reductase core subunit 1 [K00414]
  UQCRC2 (112614032): ubiquinol-cytochrome c reductase core subunit 2 [K00415]
  112625326: ubiquinol-cytochrome c reductase subunit 6 [K00416]
  UQCRH (112627976): ubiquinol-cytochrome c reductase subunit 6 [K00416]
  UQCRB (112629957): ubiquinol-cytochrome c reductase subunit 7 [K00417]
  112622263: ubiquinol-cytochrome c reductase subunit 8 [K00418]
  UQCRQ (112626949): ubiquinol-cytochrome c reductase subunit 8 [K00418]
  UQCR10 (112633559): ubiquinol-cytochrome c reductase subunit 9 [K00419]
  UQCR11 (112612362): ubiquinol-cytochrome c reductase subunit 10 [K00420]
  GPX1 (112618612): glutathione peroxidase 1 isoform X1 [K00432; EC 1.11.1.9]
  GPX5 (112623272): epididymal secretory glutathione peroxidase isoform X1 [K00432; EC 1.11.1.9]
  GPX6 (112623466): glutathione peroxidase 6 [K00432; EC 1.11.1.9]
  GPX8 (112625899): probable glutathione peroxidase 8 isoform X1 [K00432; EC 1.11.1.9]
  GPX3 (112625953): glutathione peroxidase 3 isoform X1 [K00432; EC 1.11.1.9]
  GPX2 (112628930): glutathione peroxidase 2 [K00432; EC 1.11.1.9]
  GPX7 (112629826): glutathione peroxidase 7 [K00432; EC 1.11.1.9]
  PIK3C3 (112611520): phosphatidylinositol 3-kinase catalytic subunit type 3 isoform X1 [K00914; EC 2.7.1.137]
  CASP1 (112605777): caspase-1 isoform X1 [K01370; EC 3.4.22.36]
  112605780: caspase-1-like [K01370; EC 3.4.22.36]
  112605953: LOW QUALITY PROTEIN: caspase-1-like [K01370; EC 3.4.22.36]
  112605954: LOW QUALITY PROTEIN: caspase-1-like [K01370; EC 3.4.22.36]
  APAF1 (112634060): apoptotic protease-activating factor 1 isoform X1 [K02084]
  ATP8 (14216785): ATP synthase F0 subunit 8 [K02125]
  ATP6 (14216786): ATP synthase F0 subunit 6 [K02126]
  ATP5PB (112612747): ATP synthase F(0) complex subunit B1, mitochondrial [K02127]
  ATP5MC1 (112609943): ATP synthase F(0) complex subunit C1, mitochondrial isoform X1 [K02128]
  112613437: F-type H+-transporting ATPase subunit c [K02128]
  112616365: F-type H+-transporting ATPase subunit c [K02128]
  ATP5MC2 (112634425): ATP synthase F(0) complex subunit C2, mitochondrial isoform X1 [K02128]
  ATP5MC3 (112636339): ATP synthase F(0) complex subunit C3, mitochondrial isoform X1 [K02128]
  ATP5PF (112620372): ATP synthase-coupling factor 6, mitochondrial isoform X1 [K02131]
  ATP5F1A (112611294): ATP synthase subunit alpha, mitochondrial isoform X1 [K02132]
  112621045: F-type H+-transporting ATPase subunit alpha [K02132]
  ATP5F1B (112634151): ATP synthase subunit beta, mitochondrial [K02133; EC 7.1.2.2]
  ATP5F1D (112613466): ATP synthase subunit delta, mitochondrial [K02134]
  ATP5F1E (112632659): ATP synthase subunit epsilon, mitochondrial [K02135]
  ATP5F1C (112631216): ATP synthase subunit gamma, mitochondrial isoform X1 [K02136]
  ATP5PO (112620573): ATP synthase subunit O, mitochondrial isoform X1 [K02137]
  ATP5PD (112609716): ATP synthase subunit d, mitochondrial isoform X1 [K02138]
  112618317: F-type H+-transporting ATPase subunit d [K02138]
  BAD (112606473): bcl2-associated agonist of cell death isoform X1 [K02158]
  BAX (112613606): apoptosis regulator BAX isoform X1 [K02159]
  BCL2 (112611529): apoptosis regulator Bcl-2 isoform X1 [K02161]
  112622580: LOW QUALITY PROTEIN: caspase-3-like [K02187; EC 3.4.22.56]
  CASP3 (112625066): caspase-3 isoform X1 [K02187; EC 3.4.22.56]
  COX1 (14216783): cytochrome c oxidase subunit I [K02256; EC 7.1.1.9]
  COX2 (14216784): cytochrome c oxidase subunit II [K02261]
  COX3 (14216787): cytochrome c oxidase subunit III [K02262]
  112606424: cytochrome c oxidase subunit 4 [K02263]
  COX4I1 (112613728): cytochrome c oxidase subunit 4 [K02263]
  COX4I2 (112617677): cytochrome c oxidase subunit 4 [K02263]
  112635964: cytochrome c oxidase subunit 4 [K02263]
  COX5A (112627705): cytochrome c oxidase subunit 5a [K02264]
  112628394: cytochrome c oxidase subunit 5a [K02264]
  COX5B (112604612): cytochrome c oxidase subunit 5b [K02265]
  COX6A2 (112614382): cytochrome c oxidase subunit 6a [K02266]
  112628289: cytochrome c oxidase subunit 6a [K02266]
  COX6A1 (112635525): cytochrome c oxidase subunit 6a [K02266]
  COX6B1 (112612681): cytochrome c oxidase subunit 6b [K02267]
  COX6B2 (112613445): cytochrome c oxidase subunit 6b [K02267]
  112624362: cytochrome c oxidase subunit 6c [K02268]
  COX6C (112629896): cytochrome c oxidase subunit 6c [K02268]
  COX7A1 (112613292): cytochrome c oxidase subunit 7a [K02270]
  COX7A2 (112622815): cytochrome c oxidase subunit 7a [K02270]
  COX7A2L (112636926): cytochrome c oxidase subunit 7a [K02270]
  112614586: cytochrome c oxidase subunit 7b [K02271]
  COX7B (112615961): cytochrome c oxidase subunit 7b [K02271]
  COX7B2 (112625015): cytochrome c oxidase subunit 7b [K02271]
  112608233: cytochrome c oxidase subunit 7c [K02272]
  112615791: cytochrome c oxidase subunit 7c [K02272]
  112623895: cytochrome c oxidase subunit 7c [K02272]
  COX7C (112626418): cytochrome c oxidase subunit 7c [K02272]
  112626740: cytochrome c oxidase subunit 7c [K02272]
  112627665: cytochrome c oxidase subunit 7c [K02272]
  112630428: cytochrome c oxidase subunit 7c [K02272]
  112635225: cytochrome c oxidase subunit 7c [K02272]
  COX8A (112606821): cytochrome c oxidase subunit 8 [K02273]
  COX8C (112628680): cytochrome c oxidase subunit 8 [K02273]
  DAXX (112623229): death domain-associated protein 6 isoform X1 [K02308]
  PSMA1 (112606071): proteasome subunit alpha type-1 isoform X1 [K02725; EC 3.4.25.1]
  PSMA2 (112620064): proteasome subunit alpha type-2 [K02726; EC 3.4.25.1]
  112616117: proteasome subunit alpha type-3 [K02727; EC 3.4.25.1]
  PSMA3 (112629468): proteasome subunit alpha type-3 isoform X1 [K02727; EC 3.4.25.1]
  PSMA4 (112627533): proteasome subunit alpha type-4 isoform X1 [K02728; EC 3.4.25.1]
  PSMA5 (112627855): proteasome subunit alpha type-5 isoform X1 [K02729; EC 3.4.25.1]
  PSMA6 (112628486): proteasome subunit alpha type-6 isoform X1 [K02730; EC 3.4.25.1]
  PSMA8 (112611491): proteasome subunit alpha-type 8 isoform X1 [K02731; EC 3.4.25.1]
  PSMA7 (112632579): proteasome subunit alpha type-7 isoform X1 [K02731; EC 3.4.25.1]
  PSMB1 (112622256): proteasome subunit beta type-1 isoform X1 [K02732; EC 3.4.25.1]
  PSMB2 (112623472): proteasome subunit beta type-2 isoform X1 [K02734; EC 3.4.25.1]
  PSMB3 (112608933): proteasome subunit beta type-3 [K02735; EC 3.4.25.1]
  112627466: proteasome subunit beta type-3-like [K02735; EC 3.4.25.1]
  PSMB4 (112607675): proteasome subunit beta type-4 isoform X1 [K02736; EC 3.4.25.1]
  PSMB5 (112628317): proteasome subunit beta type-5 isoform X1 [K02737; EC 3.4.25.1]
  PSMB6 (112609920): proteasome subunit beta type-6 isoform X1 [K02738; EC 3.4.25.1]
  PSMB7 (112608652): proteasome subunit beta type-7 [K02739; EC 3.4.25.1]
  PSMD2 (112618277): 26S proteasome non-ATPase regulatory subunit 2 [K03028]
  PSMD4 (112605208): 26S proteasome non-ATPase regulatory subunit 4 isoform X1 [K03029]
  112611053: 26S proteasome regulatory subunit N10 [K03029]
  PSMD14 (112636032): 26S proteasome non-ATPase regulatory subunit 14 [K03030]
  PSMD8 (112613563): 26S proteasome non-ATPase regulatory subunit 8 [K03031]
  112617681: 26S proteasome regulatory subunit N12 [K03031]
  PSMD1 (112636748): 26S proteasome non-ATPase regulatory subunit 1 isoform X1 [K03032]
  PSMD3 (112608913): 26S proteasome non-ATPase regulatory subunit 3 isoform X1 [K03033]
  PSMD12 (112609658): 26S proteasome non-ATPase regulatory subunit 12 isoform X1 [K03035]
  PSMD11 (112609082): 26S proteasome non-ATPase regulatory subunit 11 [K03036]
  PSMD6 (112618238): LOW QUALITY PROTEIN: 26S proteasome non-ATPase regulatory subunit 6 [K03037]
  PSMD7 (112614039): 26S proteasome non-ATPase regulatory subunit 7 [K03038]
  PSMD13 (112606037): 26S proteasome non-ATPase regulatory subunit 13 isoform X1 [K03039]
  PSMC2 (112620789): 26S proteasome regulatory subunit 7 [K03061]
  PSMC1 (112628272): 26S proteasome regulatory subunit 4 isoform X1 [K03062]
  PSMC4 (112613132): 26S proteasome regulatory subunit 6B isoform X1 [K03063]
  PSMC6 (112629180): 26S proteasome regulatory subunit 10B isoform X1 [K03064]
  PSMC3 (112605685): 26S proteasome regulatory subunit 6A isoform X1 [K03065]
  PSMC5 (112608892): 26S proteasome regulatory subunit 8 isoform X1 [K03066]
  TNF (112622917): tumor necrosis factor [K03156]
  TNFRSF1A (112635096): tumor necrosis factor receptor superfamily member 1A isoform X1 [K03158]
  TRAF2 (112608018): TNF receptor-associated factor 2 [K03173; EC 2.3.2.27]
  EIF2S1 (112629021): eukaryotic translation initiation factor 2 subunit 1 [K03237]
  CAT (112606197): catalase [K03781; EC 1.11.1.6]
  ND1 (14216794): NADH dehydrogenase subunit 1 [K03878; EC 7.1.1.2]
  ND2 (14216782): NADH dehydrogenase subunit 2 [K03879; EC 7.1.1.2]
  ND3 (14216788): NADH dehydrogenase subunit 3 [K03880; EC 7.1.1.2]
  ND4 (14216790): NADH dehydrogenase subunit 4 [K03881; EC 7.1.1.2]
  ND4L (14216789): NADH dehydrogenase subunit 4L [K03882; EC 7.1.1.2]
  ND5 (14216791): NADH dehydrogenase subunit 5 [K03883; EC 7.1.1.2]
  ND6 (14216792): NADH dehydrogenase subunit 6 [K03884; EC 7.1.1.2]
  NDUFS1 (112636699): NADH-ubiquinone oxidoreductase 75 kDa subunit, mitochondrial isoform X1 [K03934; EC 7.1.1.2]
  NDUFS2 (112629318): NADH dehydrogenase [ubiquinone] iron-sulfur protein 2, mitochondrial isoform X1 [K03935; EC 7.1.1.2]
  NDUFS3 (112606721): NADH dehydrogenase [ubiquinone] iron-sulfur protein 3, mitochondrial [K03936; EC 7.1.1.2]
  NDUFS4 (112626570): NADH dehydrogenase [ubiquinone] iron-sulfur protein 4, mitochondrial isoform X1 [K03937]
  112609240: NADH dehydrogenase (ubiquinone) Fe-S protein 5 [K03938]
  112622743: NADH dehydrogenase (ubiquinone) Fe-S protein 5 [K03938]
  NDUFS5 (112629288): NADH dehydrogenase [ubiquinone] iron-sulfur protein 5 [K03938]
  NDUFS6 (112626761): NADH dehydrogenase [ubiquinone] iron-sulfur protein 6, mitochondrial [K03939]
  NDUFS7 (112613538): NADH dehydrogenase [ubiquinone] iron-sulfur protein 7, mitochondrial isoform X1 [K03940; EC 7.1.1.2]
  NDUFS8 (112606704): NADH dehydrogenase [ubiquinone] iron-sulfur protein 8, mitochondrial isoform X1 [K03941; EC 7.1.1.2]
  NDUFV1 (112606112): NADH dehydrogenase [ubiquinone] flavoprotein 1, mitochondrial isoform X1 [K03942; EC 7.1.1.2]
  NDUFV2 (112611264): NADH dehydrogenase [ubiquinone] flavoprotein 2, mitochondrial isoform X1 [K03943; EC 7.1.1.2]
  NDUFV3 (112621241): NADH dehydrogenase [ubiquinone] flavoprotein 3, mitochondrial isoform X1 [K03944]
  NDUFA1 (112615542): NADH dehydrogenase [ubiquinone] 1 alpha subcomplex subunit 1 [K03945]
  NDUFA2 (112625847): NADH dehydrogenase [ubiquinone] 1 alpha subcomplex subunit 2 [K03946]
  NDUFA3 (112613085): NADH dehydrogenase [ubiquinone] 1 alpha subcomplex subunit 3 [K03947]
  COXFA4 (112621481): cytochrome c oxidase subunit NDUFA4 [K03948]
  COXFA4L2 (112634798): NADH dehydrogenase [ubiquinone] 1 alpha subcomplex subunit 4-like 2 isoform X1 [K03948]
  112636696: NADH dehydrogenase (ubiquinone) 1 alpha subcomplex subunit 4 [K03948]
  112608567: NADH dehydrogenase (ubiquinone) 1 alpha subcomplex subunit 5 [K03949]
  NDUFA5 (112621399): NADH dehydrogenase [ubiquinone] 1 alpha subcomplex subunit 5 isoform X1 [K03949]
  112628330: NADH dehydrogenase (ubiquinone) 1 alpha subcomplex subunit 5 [K03949]
  112630223: NADH dehydrogenase (ubiquinone) 1 alpha subcomplex subunit 5 [K03949]
  NDUFA6 (112632627): NADH dehydrogenase [ubiquinone] 1 alpha subcomplex subunit 6 [K03950]
  NDUFA7 (112612771): NADH dehydrogenase [ubiquinone] 1 alpha subcomplex subunit 7 [K03951]
  NDUFA8 (112608181): NADH dehydrogenase [ubiquinone] 1 alpha subcomplex subunit 8 isoform X1 [K03952]
  NDUFA9 (112634249): NADH dehydrogenase [ubiquinone] 1 alpha subcomplex subunit 9, mitochondrial [K03953]
  NDUFA10 (112636085): NADH dehydrogenase [ubiquinone] 1 alpha subcomplex subunit 10, mitochondrial isoform X1 [K03954]
  112608689: NADH dehydrogenase (ubiquinone) 1 alpha/beta subcomplex 1, acyl-carrier protein [K03955]
  NDUFAB1 (112613904): acyl carrier protein, mitochondrial [K03955]
  NDUFA11 (112612386): NADH dehydrogenase [ubiquinone] 1 alpha subcomplex subunit 11 [K03956]
  NDUFB1 (112628956): LOW QUALITY PROTEIN: NADH dehydrogenase [ubiquinone] 1 beta subcomplex subunit 1 [K03957]
  NDUFB2 (112620355): NADH dehydrogenase [ubiquinone] 1 beta subcomplex subunit 2, mitochondrial isoform X1 [K03958]
  112628743: NADH dehydrogenase (ubiquinone) 1 beta subcomplex subunit 3 [K03959]
  NDUFB3 (112636373): NADH dehydrogenase [ubiquinone] 1 beta subcomplex subunit 3 [K03959]
  NDUFB4 (112619637): NADH dehydrogenase [ubiquinone] 1 beta subcomplex subunit 4 [K03960]
  NDUFB5 (112617157): NADH dehydrogenase [ubiquinone] 1 beta subcomplex subunit 5, mitochondrial isoform X1 [K03961]
  NDUFB6 (112607798): NADH dehydrogenase [ubiquinone] 1 beta subcomplex subunit 6 isoform X1 [K03962]
  112619172: NADH dehydrogenase (ubiquinone) 1 beta subcomplex subunit 6 [K03962]
  NDUFB7 (112612516): NADH dehydrogenase [ubiquinone] 1 beta subcomplex subunit 7 [K03963]
  NDUFB8 (112630968): NADH dehydrogenase [ubiquinone] 1 beta subcomplex subunit 8, mitochondrial isoform X1 [K03964]
  NDUFB9 (112630558): NADH dehydrogenase [ubiquinone] 1 beta subcomplex subunit 9 isoform X1 [K03965]
  NDUFB10 (112614171): NADH dehydrogenase [ubiquinone] 1 beta subcomplex subunit 10 [K03966]
  112605395: NADH dehydrogenase (ubiquinone) 1 subunit C1 [K03967]
  NDUFC1 (112624472): NADH dehydrogenase [ubiquinone] 1 subunit C1, mitochondrial [K03967]
  NDUFC2 (112606135): NADH dehydrogenase [ubiquinone] 1 subunit C2 isoform X1 [K03968]
  PPP3CA (112624557): serine/threonine-protein phosphatase 2B catalytic subunit alpha isoform isoform X1 [K04348; EC 3.1.3.16]
  PPP3CC (112630471): serine/threonine-protein phosphatase 2B catalytic subunit gamma isoform isoform X1 [K04348; EC 3.1.3.16]
  PPP3CB (112631469): serine/threonine-protein phosphatase 2B catalytic subunit beta isoform isoform X1 [K04348; EC 3.1.3.16]
  ATF4 (112632664): cyclic AMP-dependent transcription factor ATF-4 isoform X1 [K04374]
  RAC1 (112620191): ras-related C3 botulinum toxin substrate 1 isoform X1 [K04392]
  CASP9 (112628633): caspase-9 isoform X1 [K04399; EC 3.4.22.62]
  MAP3K5 (112623422): mitogen-activated protein kinase kinase kinase 5 [K04426; EC 2.7.11.25]
  MAP2K3 (112608997): dual specificity mitogen-activated protein kinase kinase 3 isoform X1 [K04432; EC 2.7.12.2]
  MAP2K6 (112609390): dual specificity mitogen-activated protein kinase kinase 6 [K04433; EC 2.7.12.2]
  MAPK14 (112622701): mitogen-activated protein kinase 14 isoform X1 [K04441; EC 2.7.11.24]
  MAPK13 (112623522): mitogen-activated protein kinase 13 isoform X1 [K04441; EC 2.7.11.24]
  MAPK11 (112633066): mitogen-activated protein kinase 11 [K04441; EC 2.7.11.24]
  MAPK12 (112633654): mitogen-activated protein kinase 12 isoform X1 [K04441; EC 2.7.11.24]
  TP53 (112610199): cellular tumor antigen p53 isoform X1 [K04451]
  DDIT3 (112634041): DNA damage-inducible transcript 3 protein isoform X1 [K04452]
  UBQLN3 (112606536): ubiquilin-3 [K04523]
  UBQLN1 (112607878): ubiquilin-1 isoform X1 [K04523]
  UBQLN2 (112616239): ubiquilin-2 isoform X1 [K04523]
  UBQLN4 (112626176): ubiquilin-4 isoform X1 [K04523]
  PRKN (112623531): E3 ubiquitin-protein ligase parkin isoform X1 [K04556; EC 2.3.2.31]
  SOD1 (112621130): superoxide dismutase [Cu-Zn] isoform X1 [K04565; EC 1.15.1.1]
  112630615: LOW QUALITY PROTEIN: superoxide dismutase [Cu-Zn]-like [K04565; EC 1.15.1.1]
  CCS (112607026): copper chaperone for superoxide dismutase [K04569]
  BCL2L1 (112632856): bcl-2-like protein 1 isoform X1 [K04570]
  NEFL (112629766): neurofilament light polypeptide [K04572]
  NEFM (112630386): neurofilament medium polypeptide isoform X1 [K04573]
  NEFH (112632988): neurofilament heavy polypeptide [K04574]
  ALS2 (112636442): amyotrophic lateral sclerosis 2 protein [K04575]
  HAP1 (112610115): LOW QUALITY PROTEIN: huntingtin-associated protein 1 [K04647]
  DCTN1 (112605129): dynactin subunit 1 isoform X1 [K04648]
  BID (112632621): BH3-interacting domain death agonist isoform X1 [K04726]
  112605952: caspase 12 [K04741; EC 3.4.22.-]
  ITPR3 (112622816): inositol 1,4,5-trisphosphate receptor type 3 [K04960]
  ERBB4 (112636548): receptor tyrosine-protein kinase erbB-4 isoform X1 [K05085; EC 2.7.10.1]
  TNFRSF1B (112608993): tumor necrosis factor receptor superfamily member 1B [K05141]
  GRIA1 (112626327): glutamate receptor 1 [K05197]
  GRIA2 (112624741): glutamate receptor 2 [K05198]
  GRIN1 (112608539): glutamate receptor ionotropic, NMDA 1 [K05208]
  GRIN2A (112614685): glutamate receptor ionotropic, NMDA 2A isoform X1 [K05209]
  GRIN2B (112634692): glutamate receptor ionotropic, NMDA 2B [K05210]
  GRIN2C (112609260): glutamate receptor ionotropic, NMDA 2C [K05211]
  GRIN2D (112612853): glutamate receptor ionotropic, NMDA 2D [K05212]
  TBK1 (112635245): serine/threonine-protein kinase TBK1 [K05410; EC 2.7.11.10]
  NRG1 (112630078): pro-neuregulin-1, membrane-bound isoform isoform X1 [K05455]
  NRG2 (112626612): pro-neuregulin-2, membrane-bound isoform isoform X1 [K05456]
  NRG3 (112631992): pro-neuregulin-3, membrane-bound isoform isoform X1 [K05457]
  NRG4 (112627818): pro-neuregulin-4, membrane-bound isoform [K05458]
  SLC1A2 (112605599): solute carrier family 1 (glial high affinity glutamate transporter), member 2 [K05613]
  PINK1 (112606260): serine/threonine-protein kinase PINK1, mitochondrial [K05688; EC 2.7.11.1]
  ACTG1 (112609651): actin, cytoplasmic 2 isoform X1 [K05692]
  112611351: actin, cytoplasmic 1 isoform X1 [K05692]
  112617717: actin, cytoplasmic 2-like [K05692]
  112629346: actin, cytoskeletal 4-like [K05692]
  112630227: LOW QUALITY PROTEIN: actin, alpha skeletal muscle-like [K05692]
  ACTB (112634325): actin, cytoplasmic 1 isoform X1 [K05692]
  PFN4 (112604626): profilin-4 [K05759]
  PFN1 (112609020): profilin-1 isoform X1 [K05759]
  PFN2 (112618983): profilin-2 isoform X1 [K05759]
  112622194: profilin-2-like isoform X1 [K05759]
  PFN3 (112626790): profilin-3 [K05759]
  VDAC1 (112625752): voltage-dependent anion-selective channel protein 1 [K05862]
  PPP3R1 (112604751): calcineurin subunit B type 1 isoform X1 [K06268]
  PPP3R2 (112608621): calcineurin subunit B type 2 [K06268]
  ADRM1 (112632582): proteasomal ubiquitin receptor ADRM1 isoform X1 [K06691]
  PSMD9 (112634543): 26S proteasome non-ATPase regulatory subunit 9 isoform X1 [K06693]
  MTOR (112623568): serine/threonine-protein kinase mTOR [K07203; EC 2.7.11.1]
  112616918: tubulin alpha-8 chain isoform X1 [K07374]
  TUBA8 (112617351): tubulin alpha-8 chain isoform X1 [K07374]
  112617799: tubulin alpha-1A chain-like isoform X1 [K07374]
  TUBAL3 (112631713): tubulin alpha chain-like 3 [K07374]
  112632789: tubulin alpha-3 chain [K07374]
  TUBA1B (112635292): tubulin alpha-1B chain isoform X1 [K07374]
  TUBA3E (112636173): tubulin alpha-3E chain [K07374]
  TUBA4A (112636729): tubulin alpha-4A chain isoform X1 [K07374]
  TUBB4B (112607625): tubulin beta-4B chain isoform X1 [K07375]
  TUBB6 (112611258): tubulin beta-6 chain isoform X1 [K07375]
  TUBB4A (112611874): tubulin beta-4A chain isoform X1 [K07375]
  TUBB3 (112614015): tubulin beta-3 chain isoform X1 [K07375]
  112619502: tubulin beta-8 chain-like [K07375]
  112622235: tubulin beta-2A chain-like [K07375]
  112622300: tubulin beta chain isoform X1 [K07375]
  TUBB (112622444): tubulin beta chain isoform X1 [K07375]
  112623492: tubulin beta chain isoform X1 [K07375]
  TUBB2A (112623494): tubulin beta-2A chain isoform X1 [K07375]
  112624880: tubulin beta-8 chain isoform X1 [K07375]
  TUBB1 (112632657): tubulin beta-1 chain isoform X1 [K07375]
  112633489: tubulin beta-8 chain-like isoform X1 [K07375]
  PRPH (112634647): peripherin isoform X1 [K07607]
  RAB1A (112636941): ras-related protein Rab-1A isoform X1 [K07874]
  RAB5A (112619083): ras-related protein Rab-5A [K07887]
  RAB8A (112613361): ras-related protein Rab-8A isoform X1 [K07901]
  RAB39B (112615981): ras-related protein Rab-39B [K07925]
  ULK2 (112609779): serine/threonine-protein kinase ULK2 [K08269; EC 2.7.11.1]
  ATG13 (112606579): autophagy-related protein 13 isoform X1 [K08331]
  PIK3R4 (112619031): phosphoinositide 3-kinase regulatory subunit 4 [K08333; EC 2.7.11.1]
  BECN2 (112606618): beclin-2 [K08334]
  BECN1 (112609356): beclin-1 [K08334]
  112605628: cytochrome c [K08738]
  112608628: cytochrome c [K08738]
  112611588: cytochrome c [K08738]
  112614550: cytochrome c [K08738]
  112618713: cytochrome c [K08738]
  112620387: cytochrome c [K08738]
  CYCS (112621297): cytochrome c [K08738]
  112622774: cytochrome c [K08738]
  112623008: cytochrome c [K08738]
  112625466: cytochrome c [K08738]
  112626808: cytochrome c [K08738]
  112634215: cytochrome c [K08738]
  ERN1 (112609113): serine/threonine-protein kinase/endoribonuclease IRE1 [K08852; EC 2.7.11.1, 3.1.26.-]
  EIF2AK3 (112605118): eukaryotic translation initiation factor 2-alpha kinase 3 isoform X1 [K08860; EC 2.7.11.1]
  XBP1 (112632740): LOW QUALITY PROTEIN: X-box-binding protein 1 [K09027]
  ATF6 (112626309): cyclic AMP-dependent transcription factor ATF-6 alpha [K09054]
  TPR (112619775): nucleoprotein TPR isoform X1 [K09291]
  HSPA5 (112608599): endoplasmic reticulum chaperone BiP [K09490; EC 5.6.1.10]
  KIF5B (112631244): kinesin-1 heavy chain [K10396; EC 5.6.1.3]
  KIF5A (112634245): kinesin heavy chain [K10396; EC 5.6.1.3]
  KIF5C (112636294): kinesin heavy chain [K10396; EC 5.6.1.3]
  KLC2 (112606827): kinesin light chain 2 isoform X1 [K10407]
  KLC3 (112613278): kinesin light chain 3 isoform X1 [K10407]
  KLC4 (112622397): kinesin light chain 4 isoform X1 [K10407]
  KLC1 (112628533): kinesin light chain 1 isoform X1 [K10407]
  DNAH6 (112604641): dynein heavy chain 6, axonemal [K10408]
  DNAH9 (112609175): dynein heavy chain 9, axonemal [K10408]
  DNAH17 (112609267): dynein heavy chain 17, axonemal [K10408]
  DNAH2 (112609584): dynein heavy chain 2, axonemal [K10408]
  DNAH3 (112613934): dynein heavy chain 3, axonemal [K10408]
  DNAH1 (112618480): dynein heavy chain 1, axonemal [K10408]
  DNAH12 (112619333): dynein heavy chain 12, axonemal [K10408]
  DNAH11 (112620579): dynein heavy chain 11, axonemal [K10408]
  DNAH8 (112622778): dynein heavy chain 8, axonemal isoform X1 [K10408]
  DNAH5 (112626242): dynein heavy chain 5, axonemal [K10408]
  DNAH14 (112629782): dynein heavy chain 14, axonemal isoform X1 [K10408]
  DNAH10 (112634466): dynein heavy chain 10, axonemal [K10408]
  DNAH7 (112635997): dynein heavy chain 7, axonemal [K10408]
  DNAI1 (112607941): dynein intermediate chain 1, axonemal isoform X1 [K10409]
  DNALI1 (112614210): axonemal dynein light intermediate polypeptide 1 isoform X1 [K10410]
  DNAL1 (112628525): dynein light chain 1, axonemal isoform X1 [K10411]
  DNAL4 (112632520): dynein light chain 4, axonemal isoform X1 [K10412]
  DCTN2 (112634040): dynactin subunit 2 isoform X1 [K10424]
  DCTN3 (112608381): dynactin subunit 3 isoform X1 [K10425]
  DCTN4 (112625839): dynactin subunit 4 isoform X1 [K10426]
  DCTN5 (112614584): dynactin subunit 5 isoform X1 [K10427]
  DCTN6 (112629820): dynactin subunit 6 [K10428]
  MAP1LC3C (112610002): microtubule-associated proteins 1A/1B light chain 3C [K10435]
  MAP1LC3B (112614444): microtubule-associated proteins 1A/1B light chain 3B isoform X1 [K10435]
  MAP1LC3A (112633328): microtubule-associated proteins 1A/1B light chain 3A isoform X1 [K10435]
  SETX (112607902): probable helicase senataxin isoform X1 [K10706; EC 5.6.2.5, 5.6.2.3]
  VAPB (112632538): vesicle-associated membrane protein-associated protein B [K10707]
  SEM1 (112621244): 26S proteasome complex subunit SEM1 isoform X1 [K10881]
  NDUFB11 (112615814): NADH dehydrogenase [ubiquinone] 1 beta subcomplex subunit 11, mitochondrial isoform X1 [K11351]
  NDUFA12 (112634410): NADH dehydrogenase [ubiquinone] 1 alpha subcomplex subunit 12 isoform X1 [K11352]
  NDUFA13 (112612378): NADH dehydrogenase [ubiquinone] 1 alpha subcomplex subunit 13 isoform X1 [K11353]
  112613154: histone deacetylase 6-like isoform X1 [K11407; EC 3.5.1.98]
  HDAC6 (112616386): histone deacetylase 6 isoform X1 [K11407; EC 3.5.1.98]
  TOMM40 (112612928): mitochondrial import receptor subunit TOM40 homolog [K11518]
  TOMM40L (112631202): mitochondrial import receptor subunit TOM40B isoform X1 [K11518]
  DERL1 (112629835): derlin-1 isoform X1 [K11519]
  112636969: E3 SUMO-protein ligase RanBP2 [K12172; EC 2.3.2.-]
  CHMP2B (112618935): charged multivesicular body protein 2b isoform X1 [K12192]
  TANK (112636220): TRAF family member-associated NF-kappa-B activator isoform X1 [K12650]
  112605575: heterogeneous nuclear ribonucleoprotein A1-like [K12741]
  112606582: heterogeneous nuclear ribonucleoprotein A1-like [K12741]
  112607668: heterogeneous nuclear ribonucleoprotein A1 isoform X1 [K12741]
  112610809: heterogeneous nuclear ribonucleoprotein A1-like [K12741]
  HNRNPA1L2 (112610857): LOW QUALITY PROTEIN: heterogeneous nuclear ribonucleoprotein A1-like 2 [K12741]
  112616054: heterogeneous nuclear ribonucleoprotein A1-like [K12741]
  112618306: heterogeneous nuclear ribonucleoprotein A3-like isoform X1 [K12741]
  112619187: heterogeneous nuclear ribonucleoprotein A1-like [K12741]
  112623143: heterogeneous nuclear ribonucleoprotein A1-like [K12741]
  112623367: heterogeneous nuclear ribonucleoprotein A1-like [K12741]
  112625264: heterogeneous nuclear ribonucleoprotein A1-like isoform X1 [K12741]
  112629418: heterogeneous nuclear ribonucleoprotein A1-like isoform X1 [K12741]
  HNRNPA1 (112633969): heterogeneous nuclear ribonucleoprotein A1 isoform X1 [K12741]
  112634477: heterogeneous nuclear ribonucleoprotein A1-like [K12741]
  HNRNPA3 (112636619): heterogeneous nuclear ribonucleoprotein A3 isoform X1 [K12741]
  ALYREF (112609424): THO complex subunit 4 [K12881]
  NCBP1 (112607596): nuclear cap-binding protein subunit 1 isoform X1 [K12882]
  SRSF3 (112623310): serine/arginine-rich splicing factor 3 [K12892]
  SRSF7 (112636915): serine/arginine-rich splicing factor 7 isoform X1 [K12896]
  FUS (112613693): RNA-binding protein FUS isoform X1 [K13098]
  HNRNPA2B1 (112620808): heterogeneous nuclear ribonucleoproteins A2/B1 isoform X1 [K13158]
  MATR3 (112626611): matrin-3 isoform X1 [K13213]
  NOS1 (112634545): nitric oxide synthase, brain [K13240; EC 1.14.13.39]
  NOS2 (112609895): nitric oxide synthase, inducible [K13241; EC 1.14.13.39]
  VCP (112607814): transitional endoplasmic reticulum ATPase isoform X1 [K13525]
  SEC13 (112618229): protein SEC13 homolog isoform X1 [K14004]
  NXF1 (112606081): nuclear RNA export factor 1 [K14284]
  112615458: nuclear RNA export factor 2 [K14284]
  NXF3 (112615530): nuclear RNA export factor 3 isoform X1 [K14284]
  112616002: nuclear RNA export factor 2-like [K14284]
  NXT2 (112616429): NTF2-related export protein 1/2 [K14285]
  NXT1 (112633030): NTF2-related export protein 1/2 [K14285]
  NUP50 (112633004): nuclear pore complex protein Nup50 [K14295]
  NUP153 (112622281): nuclear pore complex protein Nup153 [K14296]
  NUP98 (112607406): nuclear pore complex protein Nup98-Nup96 [K14297]
  RAE1 (112632774): mRNA export factor [K14298]
  SEH1L (112611549): nucleoporin SEH1 [K14299]
  NUP133 (112624120): nuclear pore complex protein Nup133 [K14300]
  NUP107 (112635105): nuclear pore complex protein Nup107 [K14301]
  NUP37 (112635058): nuclear pore complex protein Nup37 [K14302]
  NUP160 (112606709): nuclear pore complex protein Nup160 [K14303]
  NUP85 (112609328): nuclear pore complex protein Nup85 [K14304]
  NUP43 (112622117): nuclear pore complex protein Nup43 [K14305]
  NUP62 (112612628): nuclear pore complex protein Nup62 [K14306]
  NUP58 (112610735): nucleoporin p58/p45 [K14307]
  NUP54 (112624205): nuclear pore complex protein Nup54 [K14308]
  NUP93 (112613831): nuclear pore complex protein Nup93 [K14309]
  NUP205 (112620868): nuclear pore complex protein Nup205 [K14310]
  NUP188 (112607573): nuclear pore complex protein Nup188 [K14311]
  NUP155 (112626592): nuclear pore complex protein Nup155 [K14312]
  NUP35 (112636694): nuclear pore complex protein Nup53 [K14313]
  NUP210 (112618714): nuclear pore complex protein Nup210 [K14314]
  NUP210L (112636381): nuclear pore complex protein Nup210 [K14314]
  NDC1 (112631558): nucleoporin NDC1 [K14315]
  POM121C (112621235): nuclear pore complex protein Nup121 [K14316]
  POM121L2 (112623079): nuclear pore complex protein Nup121 [K14316]
  NUP214 (112607907): nuclear pore complex protein Nup214 [K14317]
  NUP88 (112609324): nuclear pore complex protein Nup88 [K14318]
  SQSTM1 (112626197): sequestosome-1 isoform X1 [K14381]
  ACTR1B (112604912): beta-centractin [K16575]
  ACTR1A (112631858): alpha-centractin isoform X1 [K16575]
  ACTR10 (112629467): actin-related protein 10 [K16576]
  ANG (112628862): angiogenin [K16631; EC 3.1.27.-]
  ANXA11 (112630982): annexin A7/11 [K17095]
  ANXA7 (112631120): annexin A7/11 [K17095]
  RB1CC1 (112629948): RB1-inducible coiled-coil protein 1 isoform X1 [K17589]
  ATG14 (112629435): beclin 1-associated autophagy-related key regulator [K17889]
  ATG2A (112607132): autophagy-related protein 2 homolog A isoform X1 [K17906]
  ATG2B (112629032): autophagy-related protein 2 homolog B [K17906]
  WIPI1 (112609171): WD repeat domain phosphoinositide-interacting protein 1 isoform X1 [K17908]
  WIPI2 (112634243): WD repeat domain phosphoinositide-interacting protein 2 isoform X1 [K17908]
  AMBRA1 (112606606): activating molecule in BECN1-regulated autophagy protein 1 [K17985]
  GLE1 (112608606): nucleoporin GLE1 [K18723]
  SPG11 (112627462): spatacsin isoform X1 [K19026]
  ATG101 (112635369): autophagy-related protein 101 [K19730]
  OPTN (112631512): optineurin [K19946]
  SIGMAR1 (112607641): sigma non-opioid intracellular receptor [K20719]
  MCU (112631360): calcium uniporter protein, mitochondrial isoform X1 [K20858]
  NRBF2 (112632070): nuclear receptor-binding factor 2 isoform X1 [K21246]
  ULK1 (112634975): serine/threonine-protein kinase ULK1 [K21357; EC 2.7.11.1]
  CHCHD10 (112633781): coiled-coil-helix-coiled-coil-helix domain-containing protein 10 [K22759]
  FIG4 (112622709): polyphosphoinositide phosphatase [K22913; EC 3.1.3.-]
  C9orf72 (112608582): guanine nucleotide exchange C9orf72 homolog [K23609]
  WDR41 (112625865): WD repeat-containing protein 41 isoform X1 [K23610]
  SMCR8 (112609196): guanine nucleotide exchange protein SMCR8 [K23611]
  ATXN2L (112614753): ataxin-2 [K23625]
  ATXN2 (112634118): ataxin-2 [K23625]

The pathway described above: Amyotrophic lateral sclerosis - Theropithecus gelada (gelada)
KEGG pathway tge05014
Class: Human Diseases > Neurodegenerative disease
